Organism: Scyliorhinus torazame. Proteins placed by automatic annotation (unreviewed entries).

Member: molybdopterin molybdotransferase (EC 2.10.1.1); molybdopterin adenylyltransferase (EC 2.7.7.75). Genes: scyTo_0003456 (A0A401PML8)
  adenylyl-molybdopterin + molybdate = Mo-molybdopterin + AMP + H(+) [RHEA:35047]
  molybdopterin + ATP + H(+) = adenylyl-molybdopterin + diphosphate [RHEA:31331]
Other members. Genes: MOCS2 (scyTo_0018111, A0A401Q4X0)

Pathway: molybdopterin biosynthesis (cofactor biosynthesis) in Scyliorhinus torazame.
